UMP biosynthesis via salvage pathway in Acidomonas methanolica NBRC 104435

Class: Pyrimidine metabolism. Proteins placed by automatic annotation (unreviewed entries).

Sub-pathway: UMP from uracil
Step 1 of 1: uracil phosphoribosyltransferase (EC 2.4.2.9). Genes: upp (Amme_085_065, A0A023D6Z4)
  UMP + diphosphate = 5-phospho-alpha-D-ribose 1-diphosphate + uracil [RHEA:13017]
